Glycine biosynthesis in Clostridium bovifaecis

Class: Amino-acid biosynthesis. Proteins placed by automatic annotation (unreviewed entries).

Sub-pathway: glycine from L-serine
Step 1 of 1: glycine hydroxymethyltransferase (EC 2.1.2.1). Genes: glyA (GOM49_08000, A0A6I6EMY1)
  (6R)-5,10-methylene-5,6,7,8-tetrahydrofolate + glycine + H2O = (6S)-5,6,7,8-tetrahydrofolate + L-serine [RHEA:15481]
